Cellular respiration > oxidative phosphorylation > cytochrome c oxidase complex > accessory assembly components > component SURF1
Cucumis sativus L., MapMan bin assignment (PLAZA 5.0)

Identifier: 2.4.5.2.8
Parent bin: Cellular respiration > oxidative phosphorylation > cytochrome c oxidase complex > accessory assembly components

Genes assigned to this bin (1):
- CsaV3_1G007220
